Organism: Desulfomarina profundi. Proteins placed by automatic annotation (unreviewed entries).

Sub-pathway: 7,8-diaminononanoate from 8-amino-7-oxononanoate (SAM route)
Step 1 of 1: adenosylmethionine--8-amino-7-oxononanoate transaminase (EC 2.6.1.62). Genes: bioA (DGMP_16440, A0A8D5JRD7)
  (8S)-8-amino-7-oxononanoate + S-adenosyl-L-methionine = S-adenosyl-4-methylsulfanyl-2-oxobutanoate + (7R,8S)-7,8-diammoniononanoate [RHEA:16861]

Sub-pathway: biotin from 7,8-diaminononanoate
Step 1 of 2: dethiobiotin synthase (EC 6.3.3.3). Genes: bioD (DGMP_16390, A0A8D5FHY0)
  (7R,8S)-7,8-diammoniononanoate + CO2 + ATP = (4R,5S)-dethiobiotin + ADP + phosphate + 3 H(+) [RHEA:15805]
Step 2 of 2: biotin synthase (EC 2.8.1.6). Genes: bioB (DGMP_16450, A0A8D5JLW0)
  (4R,5S)-dethiobiotin + (sulfur carrier)-SH + 2 reduced [2Fe-2S]-[ferredoxin] + 2 S-adenosyl-L-methionine = (sulfur carrier)-H + biotin + 2 5'-deoxyadenosine + 2 L-methionine + 2 oxidized [2Fe-2S]-[ferredoxin] [RHEA:22060]

Pathway: biotin biosynthesis (cofactor biosynthesis) in Desulfomarina profundi.
